Organism: Cupriavidus phytorum. Proteins placed by automatic annotation (unreviewed entries).

Member: thymidylate synthase (EC 2.1.1.45). Genes: thyA (C7416_11452, A0A2W7NNT5)
  dUMP + (6R)-5,10-methylene-5,6,7,8-tetrahydrofolate = 7,8-dihydrofolate + dTMP [RHEA:12104]

Pathway: dTTP biosynthesis (pyrimidine metabolism) in Cupriavidus phytorum.
